A KEGG organism pathway
Organism: Melaminivora suipulveris (Prokaryotes > Bacteria > Betaproteobacteria > Melaminivora)
Genes are placed on KEGG's reference pathway by orthology. The organism may not use every step.

[Reaction sequence 1 (genes listed for only part of it)]
1. Tetrahydrofolate <=> 5,10-Methylenetetrahydrofolate. 5,10-Methylenetetrahydrofolate + Glycine + H2O <=> Tetrahydrofolate + L-Serine (R00945, EC 2.1.2.1). Catalysed by glycine hydroxymethyltransferase: glyA (C6568_14895).
2. 5,10-Methylenetetrahydrofolate <=> 5,10-Methenyltetrahydrofolate. 5,10-Methylenetetrahydrofolate + NADP+ <=> 5,10-Methenyltetrahydrofolate + NADPH (R01220, EC 1.5.1.5). Catalysed by methylenetetrahydrofolate dehydrogenase (NADP+) / methenyltetrahydrofolate cyclohydrolase: C6568_17480.
3. 5,10-Methenyltetrahydrofolate <=> 10-Formyltetrahydrofolate. 5,10-Methenyltetrahydrofolate + H2O <=> 10-Formyltetrahydrofolate + H+ (R01655, EC 3.5.4.9). Catalysed by methylenetetrahydrofolate dehydrogenase (NADP+) / methenyltetrahydrofolate cyclohydrolase: C6568_17480.
4. 10-Formyltetrahydrofolate <=> Tetrahydrofolate. Reaction R00943. No gene is listed for this step.

[Further reactions]
  5-Methyltetrahydrofolate <=> Tetrahydrofolate. 5-Methyltetrahydrofolate + L-Homocysteine <=> Tetrahydrofolate + L-Methionine (R00946, EC 2.1.1.13). Catalysed by 5-methyltetrahydrofolate--homocysteine methyltransferase: C6568_08200, C6568_08625.
  Tetrahydrofolate <=> 5,10-Methylenetetrahydrofolate. [Protein]-S8-aminomethyldihydrolipoyllysine + Tetrahydrofolate <=> Dihydrolipoylprotein + 5,10-Methylenetetrahydrofolate + Ammonia (R04125, EC 2.1.2.10). Catalysed by glycine cleavage system T protein (aminomethyltransferase): gcvT (C6568_16240).
  5,10-Methylenetetrahydrofolate <=> Dihydrofolate. dUMP + 5,10-Methylenetetrahydrofolate <=> Dihydrofolate + dTMP (R02101, EC 2.1.1.45). Catalysed by thymidylate synthase: C6568_02475.
  Dihydrofolate <=> Tetrahydrofolate. Tetrahydrofolate + NAD+ <=> Dihydrofolate + NADH + H+ (R00936, EC 1.5.1.3). Catalysed by dihydrofolate reductase: C6568_02480; dihydrofolate reductase (trimethoprim resistance protein): dfrA (C6568_16825).
  Dihydrofolate <=> Tetrahydrofolate. Tetrahydrofolate + NADP+ <=> Dihydrofolate + NADPH + H+ (R00939, EC 1.5.1.3). Catalysed by dihydrofolate reductase: C6568_02480; dihydrofolate reductase (trimethoprim resistance protein): dfrA.
  5,10-Methylenetetrahydrofolate => 5-Methyltetrahydrofolate. 5-Methyltetrahydrofolate + NAD+ <=> 5,10-Methylenetetrahydrofolate + NADH + H+ (R07168, EC 1.5.1.54). Catalysed by methylenetetrahydrofolate reductase (NADH): metF (C6568_05200).
  5,10-Methenyltetrahydrofolate => Folinic acid. Folinic acid <=> 5,10-Methenyltetrahydrofolate + H2O (R02300, EC 2.1.2.10). Catalysed by glycine cleavage system T protein (aminomethyltransferase): gcvT.
  Folinic acid => 5,10-Methenyltetrahydrofolate. ATP + Folinic acid + H+ <=> ADP + Orthophosphate + 5,10-Methenyltetrahydrofolate (R02301, EC 6.3.3.2). Catalysed by 5-formyltetrahydrofolate cyclo-ligase: C6568_06090.
  5,10-Methenyltetrahydrofolate => Tetrahydrofolate. 5'-Phosphoribosylglycinamide + 5,10-Methenyltetrahydrofolate + H2O <=> 5'-Phosphoribosyl-N-formylglycinamide + Tetrahydrofolate (R04326, EC 2.1.2.2). Catalysed by phosphoribosylglycinamide formyltransferase 1: C6568_03620.
  10-Formyltetrahydrofolate => Tetrahydrofolate. 10-Formyltetrahydrofolate + H2O <=> Formate + Tetrahydrofolate (R00944, EC 3.5.1.10). Catalysed by formyltetrahydrofolate deformylase: purU (C6568_06900).
  10-Formyltetrahydrofolate => Tetrahydrofolate. L-Methionyl-tRNA + 10-Formyltetrahydrofolate <=> Tetrahydrofolate + N-Formylmethionyl-tRNA (R03940, EC 2.1.2.9). Catalysed by methionyl-tRNA formyltransferase: C6568_08655.
  10-Formyltetrahydrofolate <=> Tetrahydrofolate. 10-Formyltetrahydrofolate + 5'-Phosphoribosylglycinamide <=> Tetrahydrofolate + 5'-Phosphoribosyl-N-formylglycinamide (R04325, EC 2.1.2.2). Catalysed by phosphoribosylglycinamide formyltransferase 1: C6568_03620.
  10-Formyltetrahydrofolate <=> Tetrahydrofolate. 10-Formyltetrahydrofolate + 1-(5'-Phosphoribosyl)-5-amino-4-imidazolecarboxamide <=> Tetrahydrofolate + 1-(5'-Phosphoribosyl)-5-formamido-4-imidazolecarboxamide (R04560, EC 2.1.2.3). Catalysed by phosphoribosylaminoimidazolecarboxamide formyltransferase / IMP cyclohydrolase: purH (C6568_12215).
  Folate => Tetrahydrofolate. Tetrahydrofolate + 2 NAD+ <=> Folate + 2 NADH + 2 H+ (R00937, EC 1.5.1.3). Catalysed by dihydrofolate reductase: C6568_02480; dihydrofolate reductase (trimethoprim resistance protein): dfrA.
  Folate => Tetrahydrofolate. Tetrahydrofolate + 2 NADP+ <=> Folate + 2 NADPH + 2 H+ (R00940, EC 1.5.1.3). Catalysed by dihydrofolate reductase: C6568_02480; dihydrofolate reductase (trimethoprim resistance protein): dfrA.
  Folate <=> Dihydrofolate. Dihydrofolate + NAD+ <=> Folate + NADH + H+ (R02235, EC 1.5.1.3). Catalysed by dihydrofolate reductase: C6568_02480; dihydrofolate reductase (trimethoprim resistance protein): dfrA.
  Folate <=> Dihydrofolate. Dihydrofolate + NADP+ <=> Folate + NADPH + H+ (R02236, EC 1.5.1.3). Catalysed by dihydrofolate reductase: C6568_02480; dihydrofolate reductase (trimethoprim resistance protein): dfrA.

This pathway is One carbon pool by folate - Melaminivora suipulveris.
KEGG pathway mela00670
Class: Metabolism > Metabolism of cofactors and vitamins

[Modules complete in this genome]
  Tetrahydrofolate biosynthesis, GTP => THF (M00126)
  Glycine cleavage system (M00621)
